Cytoskeleton organisation > microfilament network > actin polymerisation > SCAR/WAVE ARP2/3-activating complex > component ABIL
Magnolia biondii, MapMan bin assignment (PLAZA 5.0)

Identifier: 20.2.2.2.5
Parent bin: Cytoskeleton organisation > microfilament network > actin polymerisation > SCAR/WAVE ARP2/3-activating complex

Genes assigned to this bin (6):
- MBI07_g13953_MAGBIO
- MBI01_g30753_MAGBIO
- MBI01_g15704_MAGBIO
- MBI06_g38101_MAGBIO
- MBI06_g36470_MAGBIO
- MBI07_g33355_MAGBIO
